Organism: Sinocyclocheilus grahami. Proteins placed by automatic annotation (unreviewed entries).

Sub-pathway: XMP from IMP
Step 1 of 1: IMP dehydrogenase (EC 1.1.1.205). Genes: impdh2 (A0A672KLB4), impdh1a (A0A672LVZ3), LOC107553880 (A0A672NDY1), LOC107599814 (A0A672NQF4), LOC107591776 (A0A672P7H5), impdh1b (A0A672QJ79)
  IMP + NAD(+) + H2O = XMP + NADH + H(+) [RHEA:11708]

Pathway: XMP biosynthesis via de novo pathway (purine metabolism) in Sinocyclocheilus grahami.
